Organism: Mus musculus

Inferred computationally, by protein orthology, from the curated human pathway; names of forms and residue numbers follow that pathway's proteins.

Steps, following the curated links (steps without a link are placed after those that make their inputs):

Step 1: GALNS oligomer hydrolyses sulfate from Gal6S in keratan sulfate
Equation: Gal(S)-GlcNAc(S)-Gal-GlcNAc(S)-Gal + H2O => Gal-GlcNAc(S)-Gal-GlcNAc(S)-Gal + SO4(2-)
Location: lysosomal lumen
Catalyst: GALNS dimer, N-acetylgalactosamine-6-sulfatase activity (EC 3.1.6.4)
Where:
  Gal(S)-GlcNAc(S)-Gal-GlcNAc(S)-Gal = beta-D-Galp6S-(1->4)-beta-D-GlcpNAc6S-(1->3)-beta-D-Galp-(1->4)-beta-D-GlcpNAc6S-(1->3)-D-Galp
  Gal-GlcNAc(S)-Gal-GlcNAc(S)-Gal = beta-D-Galp-(1->4)-beta-D-GlcpNAc6S-(1->3)-beta-D-Galp-(1->4)-beta-D-GlcpNAc6S-(1->3)-D-Galp
  SO4(2-) = sulfate
  GALNS dimer = complex of 2 GALNS:Ca2+
  GALNS:Ca2+ = complex of Ca2+, OxA-GALNS (Galns)
  OxA-GALNS (Galns): with L-3-oxoalanine (Ser) at 79
PMID: 1522213, 12888274, 7213753, 9521684, 1794986, 22940367
Followed by: step 2

Step 2: GLB1 hydrolyses a glycosaminoglycan
Equation: Gal-GlcNAc(S)-Gal-GlcNAc(S)-Gal + H2O => GlcNAc(S)-Gal-GlcNAc(S)-Gal + alpha-D-galactose
Location: lysosomal lumen
Catalyst: BGAL, beta-galactosidase activity (EC 3.2.1.23)
Where:
  GlcNAc(S)-Gal-GlcNAc(S)-Gal = beta-D-GlcpNAc6S-(1->3)-beta-D-Galp-(1->4)-beta-D-GlcpNAc6S-(1->3)-D-Galp
  BGAL = any of GLB1 dimer, GLB1L, Glb1l2, Glb1l3
  GLB1 dimer = complex of 2 GLB1
PMID: 1907800, 1928092, 5822067
Followed by: step 3

Step 3: GNS:Ca2+ cleaves sulfate from GlcNAc-6-sulfate units of keratan sulfate
Equation: GlcNAc(S)-Gal-GlcNAc(S)-Gal + H2O => SO4(2-) + GlcNAc-Gal-GlcNAc(S)-Gal
Location: lysosomal lumen
Catalyst: GNS:Ca2+, N-acetylglucosamine-6-sulfatase activity (EC 3.1.6.14)
Where:
  GlcNAc-Gal-GlcNAc(S)-Gal = beta-D-GlcpNAc-(1->3)-beta-D-Galp-(1->4)-beta-D-GlcpNAc6S-(1->3)-D-Galp
  GNS:Ca2+ = complex of Ca2+, OxA-GNS (Gns)
  OxA-GNS (Gns): with L-3-oxoalanine (Ser) at 91
PMID: 3196333, 20232353, 1463457
Followed by: step 4, step 5

Step 4: HEXB cleaves the terminal GlcNAc from keratan sulfate
Equation: GlcNAc-Gal-GlcNAc(S)-Gal + H2O => GlcNAc + Gal-GlcNAc(S)-Gal
Location: lysosomal lumen
Catalyst: bHEXB, beta-N-acetylhexosaminidase activity (EC 3.2.1.52)
Where:
  GlcNAc = aldehydo-N-acetyl-D-glucosamine
  Gal-GlcNAc(S)-Gal = beta-D-Galp-(1->4)-beta-D-GlcpNAc6S-(1->3)-D-Galp
  bHEXB = complex of 2 HEXB dimer
  HEXB dimer = complex of 2 Mature HEXB
  Mature HEXB = complex of HEXB(50-107) {L-cystine (cross-link) at 93}, HEXB(316-556) {L-cystine (cross-link) at 360}, HEXB(122-311) {L-cystine (cross-link) at 137, L-cystine (cross-link) at 309}
PMID: 2971395

Step 5: HEXA cleaves the terminal GlcNAc from keratan sulfate
Equation: GlcNAc-Gal-GlcNAc(S)-Gal + H2O => GlcNAc + Gal-GlcNAc(S)-Gal
Location: lysosomal lumen
Catalyst: bHEXA, beta-N-acetylhexosaminidase activity (EC 3.2.1.52)
Where:
  bHEXA = complex of HEXB dimer, HEXA dimer
  HEXA dimer = complex of 2 Mature HEXA
  Mature HEXA = complex of HEXA(23-73) {L-cystine (cross-link) at 58}, HEXA(88-528) {L-cystine (cross-link) at 104}
PMID: 2971395

Step 6: Extracellular KSPG translocates to the lysosome for degradation
Equation: KSPG(2) [extracellular region] => KSPG(2) [lysosomal lumen]
Where:
  KSPG(2) = any of KS(2)-ACAN (Acan), KS(2)-FMOD, KS(2)-KERA, KS(2)-LUM, KS(2)-OGN, KS(2)-OMD, KS(2)-PRELP
  KS(2)-ACAN (Acan): with N4-(N-acetylamino)glucosyl-L-asparagine
  KS(2)-FMOD: with N4-(N-acetylamino)glucosyl-L-asparagine
  KS(2)-KERA: with N4-(N-acetylamino)glucosyl-L-asparagine
  KS(2)-LUM: with N4-(N-acetylamino)glucosyl-L-asparagine
  KS(2)-OGN: with N4-(N-acetylamino)glucosyl-L-asparagine
  KS(2)-OMD: with N4-(N-acetylamino)glucosyl-L-asparagine
  KS(2)-PRELP: with N4-(N-acetylamino)glucosyl-L-asparagine
PMID: 15647514
Follows, from another pathway: KSPG is secreted from the cell

Genes (15): Acan, Fmod, Galns, Glb1, Glb1l, Glb1l2, Glb1l3, Gns, Hexa, Hexb, Kera, Lum, Ogn, Omd, Prelp

These steps make up the pathway: Keratan sulfate degradation
Reactome R-MMU-2022857; GO: keratan sulfate proteoglycan catabolic process (GO:0042340)

Parent pathway: Keratan sulfate/keratin metabolism

PMID: 2531691, 15647514